Nitrate reduction (assimilation) in Arthrobacter mobilis

Class: Nitrogen metabolism. Proteins placed by automatic annotation (unreviewed entries).

Member: assimilatory sulfite reductase (ferredoxin) (EC 1.8.7.1). Genes: HGG74_02150 (A0A7X6HCX1)
  hydrogen sulfide + 6 oxidized [2Fe-2S]-[ferredoxin] + 3 H2O = sulfite + 6 reduced [2Fe-2S]-[ferredoxin] + 7 H(+) [RHEA:23132]
